Organism: Cardamine hirsuta
Source: MapMan bin assignment (PLAZA 5.0)

Genes assigned to this bin (1):
- CARHR120120

MapMan bin: Cell cycle organisation > DNA replication > elongation > DNA polymerase epsilon complex > non-catalytic component Dpb4
Identifier: 13.2.3.3.3
Parent bin: Cell cycle organisation > DNA replication > elongation > DNA polymerase epsilon complex
